Organism: Digitaria exilis
Source: MapMan bin assignment (PLAZA 5.0)

Genes assigned to this bin (4):
Dexi5B01G0022120, Dexi9B01G0011850, Dexi5A01G0022010, Dexi9A01G0016470

MapMan bin: Vesicle trafficking > post-Golgi trafficking > clathrin coated vesicle (CCV) machinery > TPLATE cargo co-adaptor complex > component TWD40
Identifier: 22.3.1.7.4
Parent bin: Vesicle trafficking > post-Golgi trafficking > clathrin coated vesicle (CCV) machinery > TPLATE cargo co-adaptor complex
